LILRA6: predicted functional interactions
Reactome functional interaction network. Organism: Homo sapiens.

LILRA6 has a predicted functional interaction (classifier score) with CD300A (0.91), CD300C (0.91), CD84 (0.90), FCER1G (0.89), FCGR1A (0.88), FCGR2A (0.92), FCGR3A (0.92), HAVCR2 (0.89), LAIR1 (0.89), LILRA5 (0.92), LILRB2 (0.94), LILRB3 (0.97), LILRB4 (0.91), SIGLEC9 (0.89), VSIG4 (0.90).